Pathway: Folate biosynthesis - Thermococcus litoralis
KEGG pathway tlt00790
Organism: Thermococcus litoralis (Prokaryotes > Archaea > Methanobacteriota > Thermococcus)
Derived from the reference map by orthology, which does not show that the pathway is active here.
Class: Metabolism > Metabolism of cofactors and vitamins

Molybdenum cofactor biosynthesis, GTP => molybdenum cofactor (module M00880, complete in this genome)
1. GTP => (8S)-3',8-Cyclo-7,8-dihydroguanosine 5'-triphosphate. GTP + S-Adenosyl-L-methionine + Reduced acceptor <=> (8S)-3',8-Cyclo-7,8-dihydroguanosine 5'-triphosphate + 5'-Deoxyadenosine + L-Methionine + Acceptor (R09394, EC 4.1.99.22). Catalysed by GTP 3',8-cyclase: OCC_06886.
2. (8S)-3',8-Cyclo-7,8-dihydroguanosine 5'-triphosphate => Precursor Z. (8S)-3',8-Cyclo-7,8-dihydroguanosine 5'-triphosphate + H2O <=> Precursor Z + Diphosphate (R11372, EC 4.6.1.17). Catalysed by cyclic pyranopterin monophosphate synthase: OCC_11754.
3. Precursor Z => Molybdopterin. Precursor Z + 2 Thiocarboxy-[sulfur-carrier protein] <=> Molybdopterin + 2 Sulfur-carrier protein (R09395, EC 2.8.1.12). Catalysed by molybdopterin synthase catalytic subunit: OCC_07356.
4. Molybdopterin => Adenylated molybdopterin. ATP + Molybdopterin <=> Diphosphate + Adenylated molybdopterin (R09726, EC 2.7.7.75). Catalysed by molybdopterin adenylyltransferase: OCC_07314.
5. Adenylated molybdopterin => Molybdoenzyme molybdenum cofactor. Adenylated molybdopterin + Molybdate <=> Molybdoenzyme molybdenum cofactor + AMP + H2O (R09735, EC 2.10.1.1). Catalysed by molybdopterin molybdotransferase: OCC_05419, OCC_07309.

Further reactions
* 7,8-Dihydroneopterin 3'-triphosphate => 7,8-Dihydroneopterin. 7,8-Dihydroneopterin 3'-triphosphate + 3 H2O <=> 7,8-Dihydroneopterin + 3 Orthophosphate (R04620, EC 3.1.3.1). Catalysed by alkaline phosphatase: OCC_10604.
* 6-(Hydroxymethyl)-7,8-dihydropterin => 6-Hydroxymethyl-7,8-dihydropterin diphosphate. ATP + 6-(Hydroxymethyl)-7,8-dihydropterin <=> AMP + 6-Hydroxymethyl-7,8-dihydropterin diphosphate (R03503, EC 2.7.6.3). Catalysed by 2-amino-4-hydroxy-6-hydroxymethyldihydropteridine diphosphokinase: OCC_08185.
* 6-(Hydroxymethyl)-7,8-dihydropterin => Dihydropteroate. 6-(Hydroxymethyl)-7,8-dihydropterin + 4-Aminobenzoate <=> Dihydropteroate + H2O (R03066, EC 2.5.1.15). Catalysed by dihydropteroate synthase: OCC_00272.
* 6-Hydroxymethyl-7,8-dihydropterin diphosphate => Dihydropteroate. 6-Hydroxymethyl-7,8-dihydropterin diphosphate + 4-Aminobenzoate <=> Diphosphate + Dihydropteroate (R03067, EC 2.5.1.15). Catalysed by dihydropteroate synthase: OCC_00272.
* GTP => 2,5-Diamino-6-(5-phospho-D-ribosylamino)pyrimidin-4(3H)-one. GTP + 4 H2O <=> Formate + 2,5-Diamino-6-(5-phospho-D-ribosylamino)pyrimidin-4(3H)-one + 2 Orthophosphate (R00425, EC 3.5.4.25). Catalysed by 3,4-dihydroxy 2-butanone 4-phosphate synthase / GTP cyclohydrolase II: OCC_06586.
* 7,8-Dihydroneopterin 3'-triphosphate => 6-Carboxy-5,6,7,8-tetrahydropterin. 7,8-Dihydroneopterin 3'-triphosphate + H2O <=> 6-Carboxy-5,6,7,8-tetrahydropterin + Acetaldehyde + Triphosphate (R09959, EC 4.1.2.50). Catalysed by 6-pyruvoyltetrahydropterin/6-carboxytetrahydropterin synthase: OCC_04832.
* 6-Carboxy-5,6,7,8-tetrahydropterin => 7-Carboxy-7-carbaguanine. 6-Carboxy-5,6,7,8-tetrahydropterin <=> 7-Carboxy-7-carbaguanine + Ammonia (R10002, EC 4.3.99.3). Catalysed by 7-carboxy-7-deazaguanine synthase: OCC_02069, OCC_13400.
* 7-Carboxy-7-carbaguanine => 7-Cyano-7-carbaguanine. 2 ATP + Ammonia + 7-Carboxy-7-carbaguanine <=> 2 AMP + 2 Diphosphate + 7-Cyano-7-carbaguanine (R09978, EC 6.3.4.20). Catalysed by 7-cyano-7-deazaguanine synthase: OCC_00557.
* 7,8-Dihydroneopterin 3'-triphosphate => 6-Pyruvoyltetrahydropterin. 7,8-Dihydroneopterin 3'-triphosphate <=> 6-Pyruvoyltetrahydropterin + Triphosphate (R04286, EC 4.2.3.12). Catalysed by 6-pyruvoyltetrahydropterin/6-carboxytetrahydropterin synthase: OCC_04832.
* GTP => 7,8-Dihydroneopterin 2',3'-cyclic phosphate. GTP + H2O <=> 7,8-Dihydroneopterin 2',3'-cyclic phosphate + Formate + Diphosphate (R10348, EC 3.5.4.39). Catalysed by GTP cyclohydrolase IV: OCC_00185.
* Dihydroneopterin phosphate => 6-(Hydroxymethyl)-7,8-dihydropterin. Dihydroneopterin phosphate <=> 6-(Hydroxymethyl)-7,8-dihydropterin + Glycolaldehyde phosphate (R11718, EC 4.1.2.59). Catalysed by dihydroneopterin phosphate aldolase: OCC_07001.
* 4-(beta-D-Ribofuranosyl)aniline 5'-phosphate + 6-Hydroxymethyl-7,8-dihydropterin diphosphate => N-[(7,8-Dihydropterin-6-yl)methyl]-4-(beta-D-ribofuranosyl)aniline 5'-phosphate. 6-Hydroxymethyl-7,8-dihydropterin diphosphate + 4-(beta-D-Ribofuranosyl)aniline 5'-phosphate <=> N-[(7,8-Dihydropterin-6-yl)methyl]-4-(beta-D-ribofuranosyl)aniline 5'-phosphate + Diphosphate (R10339, EC 2.5.1.105). Catalysed by 7,8-dihydropterin-6-yl-methyl-4-(beta-D-ribofuranosyl)aminobenzene 5'-phosphate synthase: OCC_02672.
* Molybdoenzyme molybdenum cofactor => Guanylyl molybdenum cofactor. Molybdoenzyme molybdenum cofactor + GTP <=> Guanylyl molybdenum cofactor + Diphosphate (R11581, EC 2.7.7.77). Catalysed by molybdenum cofactor guanylyltransferase: OCC_02382.
* 7,8-Dihydromethanopterin => 5,6,7,8-Tetrahydromethanopterin. 5,6,7,8-Tetrahydromethanopterin + Acceptor <=> 7,8-Dihydromethanopterin + Reduced acceptor (R10802, EC 1.5.99.15). Catalysed by dihydromethanopterin reductase (acceptor): OCC_04872.
* 5-Phospho-alpha-D-ribose 1-diphosphate + 4-Hydroxybenzoate => 4-(beta-D-Ribofuranosyl)phenol 5'-phosphate. 5-Phospho-alpha-D-ribose 1-diphosphate + 4-Hydroxybenzoate <=> 4-(beta-D-Ribofuranosyl)phenol 5'-phosphate + CO2 + Diphosphate (R11102, EC 2.4.2.54). Catalysed by beta-ribofuranosylaminobenzene 5'-phosphate synthase: OCC_00267.

Compounds on the reference map, across all species
GTP; Tetrahydrofolate; 5-Phospho-alpha-D-ribose 1-diphosphate; 4-Hydroxybenzoate; Chorismate; Glycolaldehyde; Dihydrobiopterin; Tetrahydrobiopterin; Dihydrofolate; Folate; 4-Aminobenzoate; Sepiapterin; Dihydropteroate; 5,6,7,8-Tetrahydromethanopterin; 6-(Hydroxymethyl)-7,8-dihydropterin; 2,5-Diamino-6-(5-phospho-D-ribosylamino)pyrimidin-4(3H)-one; Pyrimidodiazepine; 7,8-Dihydrobiopterin; THF-polyglutamate; 6-Pyruvoyltetrahydropterin; 6-Lactoyl-5,6,7,8-tetrahydropterin; 6-Hydroxymethyl-7,8-dihydropterin diphosphate; 7,8-Dihydroneopterin; 7,8-Dihydroneopterin 3'-triphosphate; Formamidopyrimidine nucleoside triphosphate; 2,5-Diaminopyrimidine nucleoside triphosphate; Molybdopterin; Dihydroneopterin phosphate; Neopterin; 7,8-Dihydromethanopterin; 2,5-Diamino-6-(5'-triphosphoryl-3',4'-trihydroxy-2'-oxopentyl)-amino-4-oxopyrimidine; Biopterin; THF-L-glutamate; 4-Amino-4-deoxychorismate; 4a-Hydroxytetrahydrobiopterin; 7-Cyano-7-carbaguanine; 7-Aminomethyl-7-carbaguanine; Molybdoenzyme molybdenum cofactor; Precursor Z; Tetrahydrosarcinapterin; Adenylated molybdopterin; Guanylyl molybdenum cofactor; 6-Carboxy-5,6,7,8-tetrahydropterin; 7-Carboxy-7-carbaguanine; L-threo-Tetrahydrobiopterin; 4-(beta-D-Ribofuranosyl)aniline 5'-phosphate; N-[(7,8-Dihydropterin-6-yl)methyl]-4-(beta-D-ribofuranosyl)aniline 5'-phosphate; 7,8-Dihydroneopterin 2'-phosphate; 7,8-Dihydroneopterin 2',3'-cyclic phosphate; 5,6,7,8-Tetrahydromonapterin; 7,8-Dihydromonapterin; 7,8-Dihydroxanthopterin; 7,8-Dihydromonapterin 3'-triphosphate; 4-(beta-D-Ribofuranosyl)phenol 5'-phosphate; (8S)-3',8-Cyclo-7,8-dihydroguanosine 5'-triphosphate; Cytidylyl molybdenum cofactor; Thio-molybdenum cofactor; 6-(1'-Hydroxy-2'-oxopropyl)-tetrahydropterin

Modules complete in this genome
* Molybdenum cofactor biosynthesis, GTP => molybdenum cofactor (M00880)

Related pathways
* Purine metabolism; Benzoate degradation; Phenylalanine, tyrosine and tryptophan biosynthesis; One carbon pool by folate; Methane metabolism
